Organism: Physcomitrium patens
Source: MapMan bin assignment (PLAZA 5.0)

Genes assigned to this bin (1):
- LOC112292494 (uncharacterized LOC112292494)

MapMan bin: Protein translocation > nucleus > nucleocytoplasmic transport > nuclear pore complex (NPC) > central subcomplex > nucleoporin (NUP62)
Identifier: 23.5.1.1.6.2
Parent bin: Protein translocation > nucleus > nucleocytoplasmic transport > nuclear pore complex (NPC) > central subcomplex
